Organism: Halobacteroides halobius DSM 5150. Proteins placed by automatic annotation (unreviewed entries).

Sub-pathway: (S)-dihydroorotate from bicarbonate
Step 1 of 3: carbamoyl-phosphate synthase (glutamine-hydrolyzing) (EC 6.3.5.5); glutaminase (EC 3.5.1.2). Genes: carA (Halha_0916, L0K6J8), carA (Halha_0766, L0K9F4)
  hydrogencarbonate + L-glutamine + 2 ATP + H2O = carbamoyl phosphate + L-glutamate + 2 ADP + phosphate + 2 H(+) [RHEA:18633]
  L-glutamine + H2O = L-glutamate + NH4(+) [RHEA:15889]
Step 1 of 3: carbamoyl-phosphate synthase (glutamine-hydrolyzing) (EC 6.3.5.5); carbamoyl-phosphate synthase (ammonia) (EC 6.3.4.16). Genes: carB (Halha_0767, L0K8Q3), carB (Halha_0917, L0K9V3)
  hydrogencarbonate + L-glutamine + 2 ATP + H2O = carbamoyl phosphate + L-glutamate + 2 ADP + phosphate + 2 H(+) [RHEA:18633]
  hydrogencarbonate + NH4(+) + 2 ATP = carbamoyl phosphate + 2 ADP + phosphate + 2 H(+) [RHEA:18029]
Step 2 of 3: aspartate carbamoyltransferase (EC 2.1.3.2). Genes: pyrB (Halha_0913, L0K950)
  carbamoyl phosphate + L-aspartate = N-carbamoyl-L-aspartate + phosphate + H(+) [RHEA:20013]
Step 3 of 3: dihydroorotase (EC 3.5.2.3). Genes: pyrC (Halha_0914, L0K8L3)
  (S)-dihydroorotate + H2O = N-carbamoyl-L-aspartate + H(+) [RHEA:24296]

Sub-pathway: orotate from (S)-dihydroorotate (NAD(+) route)
Step 1 of 1: dihydroorotate dehydrogenase (NAD(+)) (EC 1.3.1.14). Genes: Halha_1052 (L0KA83)
  (S)-dihydroorotate + NAD(+) = orotate + NADH + H(+) [RHEA:13513]
Step 1 of 1: dihydroorotate dehydrogenase (NAD(+)) (EC 1.3.1.14). Genes: pyrD (Halha_0919, L0K8L7)
  (S)-dihydroorotate + NAD(+) = orotate + NADH + H(+) [RHEA:13513]
  (S)-dihydroorotate + A = orotate + AH2 [RHEA:18073]

Sub-pathway: UMP from orotate
Step 1 of 2: orotate phosphoribosyltransferase (EC 2.4.2.10). Genes: pyrE (Halha_0920, L0K7A4)
  orotidine 5'-phosphate + diphosphate = orotate + 5-phospho-alpha-D-ribose 1-diphosphate [RHEA:10380]
Step 2 of 2: orotidine-5'-phosphate decarboxylase (EC 4.1.1.23). Genes: pyrF (Halha_0915, L0K798)
  orotidine 5'-phosphate + H(+) = UMP + CO2 [RHEA:11596]

Not placed at a step:
Other members. Genes: pyrK (Halha_0918, L0K955)

Pathway: UMP biosynthesis via de novo pathway (pyrimidine metabolism) in Halobacteroides halobius DSM 5150.
